mRNA surveillance pathway - Drosophila hydei
KEGG pathway dhe03015
Organism: Drosophila hydei (Eukaryotes > Animals > Insects > Diptera)
Projected from a reference pathway through KEGG orthologs, so not all of it need apply to this organism.
Class: Genetic Information Processing > Translation

Interactions and regulation (reference wiring, genes placed by orthology):
- Cbp80/111603773 [NCBP1] binds Cbp20 and Upf1.
- Cpsf5 binds Cpsf6.
- cbc binds Pcf11.
- The complex of Fip1 + Cpsf73 + CPSF2 + CPSF1 + Clp binds the complex of Wdr33 + Wdr82/111599345 [WDR82] + PpN58A group (PpN58A, flw, Pp1alpha-96A, 111596996 [PPP1C], PpY-55A, 111601219 [PPP1C], 111601220 [PPP1C], Pp1-87B, Pp1-13C, 111604510 [PPP1C]) + Ssu72.
- sbr/nxf4 binds Nxt1.
- Sym binds the complex of CstF50 + CstF64 + su(f).
- Rb97D group (Rb97D, Rbp6, msi, Hrb27C, Rbp4) binds pAbp.
- eRF1 binds the complex of Upf1 + Upf2 + Upf3.
- The complex of Upf1 + Upf2 + Upf3 binds eRF3.
- eRF3 binds pAbp.
- nonC binds mts group (mts, tws, wrd, wdb, Pp2A-29B, 111595020 [PPP2R3], 111596694 [PPP2R3]).
- nonC activates Upf1 by phosphorylation and binding.
- mts group binds Smg5 and Smg6.
- Smg5 binds Upf1.
- Smg6 binds Upf1.
- HBS1 binds pelo.

Genes:
- 111603773: nuclear cap-binding protein subunit 1-like [K12882]
- Cbp80 (111604049): nuclear cap-binding protein subunit 1 [K12882]
- Cbp20 (111601335): nuclear cap-binding protein subunit 2B [K12883]
- Upf3 (111600115): regulator of nonsense transcripts 3B [K14328]
- tsu (111599940): RNA-binding protein 8A [K12876]
- mago (111597071): protein mago nashi [K12877]
- btz (111593239): ataxin-2 homolog [K14323]
- 111602736: eukaryotic initiation factor 4A-III [K13025; EC 5.6.2.7]
- Bin1 (111604654): histone deacetylase complex subunit SAP18 [K14324]
- Pnn (111598543): pinin [K13114]
- Acn (111598987): apoptotic chromatin condensation inducer in the nucleus isoform X1 [K12875]
- RnpS1 (111603467): RNA-binding protein with serine-rich domain 1 [K14325]
- Ref1 (111603566): THO complex subunit 4 [K12881]
- Dbp80 (111600939): DEAD-box helicase Dbp80 [K18655; EC 5.6.2.7]
- Gle1 (111597077): nucleoporin GLE1 [K18723]
- sbr (111602845): nuclear RNA export factor 1 [K14284]
- nxf4 (111604897): nuclear RNA export factor 1 [K14284]
- Nxt1 (111594421): NTF2-related export protein [K14285]
- Hel25E (111599200): ATP-dependent RNA helicase WM6 [K12812; EC 5.6.2.7]
- Pym (111600076): partner of Y14 and mago [K14294]
- Srrm1 (111594918): serine/arginine repetitive matrix protein 1 [K13171]
- mRNA-cap (111596546): mRNA-capping enzyme isoform X2 [K13917; EC 2.7.7.50, 3.6.1.74]
- Rnmt (111598967): mRNA cap guanine-N7 methyltransferase [K00565; EC 2.1.1.56]
- caz (111598868): RNA-binding protein cabeza [K13098]
- TBPH (111600009): TAR DNA-binding protein 43 isoform X2 [K23600]
- Pabp2 (111600794): polyadenylate-binding protein 2 isoform X1 [K14396]
- Cpsf5 (111603741): cleavage and polyadenylation specificity factor subunit 5 isoform X1 [K14397]
- Cpsf6 (111601033): cleavage and polyadenylation specificity factor subunit CG7185 isoform X1 [K14398]
- hrg (111592837): poly(A) polymerase type 3 [K14376; EC 2.7.7.19]
- cbc (111599696): protein CLP1 homolog isoform X1 [K14399; EC 2.7.1.78]
- Pcf11 (111597926): uncharacterized protein LOC111597926 isoform X1 [K14400]
- CPSF1 (111597997): cleavage and polyadenylation specificity factor subunit 1 [K14401]
- CPSF2 (111603044): probable cleavage and polyadenylation specificity factor subunit 2 [K14402]
- Cpsf73 (111596746): cleavage and polyadenylation specificity factor 73 [K14403; EC 3.1.27.-]
- Clp (111599159): cleavage and polyadenylation specificity factor subunit 4 [K14404]
- Fip1 (111599563): pre-mRNA 3'-end-processing factor FIP1 [K14405]
- Wdr33 (111600849): pre-mRNA 3' end processing protein WDR33 [K15542]
- Wdr82 (111598979): WD repeat-containing protein 82 [K14962]
- 111599345: WD repeat-containing protein 82 [K14962]
- Pp1alpha-96A (111593360): serine/threonine-protein phosphatase alpha-1 isoform [K06269; EC 3.1.3.16]
- 111596996: serine/threonine-protein phosphatase alpha-2 isoform-like [K06269; EC 3.1.3.16]
- PpY-55A (111600652): serine/threonine-protein phosphatase PP-Y [K06269; EC 3.1.3.16]
- 111601219: serine/threonine-protein phosphatase alpha-3 isoform-like [K06269; EC 3.1.3.16]
- 111601220: serine/threonine-protein phosphatase alpha-2 isoform-like [K06269; EC 3.1.3.16]
- PpN58A (111601270): serine/threonine-protein phosphatase alpha-3 isoform [K06269; EC 3.1.3.16]
- Pp1-87B (111601414): serine/threonine-protein phosphatase alpha-2 isoform [K06269; EC 3.1.3.16]
- flw (111602062): serine/threonine-protein phosphatase beta isoform isoform X1 [K06269; EC 3.1.3.16]
- Pp1-13C (111604024): serine/threonine-protein phosphatase alpha-3 isoform [K06269; EC 3.1.3.16]
- 111604510: serine/threonine-protein phosphatase alpha-2 isoform-like [K06269; EC 3.1.3.16]
- Ssu72 (111593468): RNA polymerase II subunit [K15544; EC 3.1.3.16]
- CstF50 (111594497): cleavage stimulation factor subunit 1 [K14406]
- CstF64 (111596755): cleavage stimulation factor subunit 2 tau variant [K14407]
- su(f) (111598120): protein suppressor of forked [K14408]
- Sym (111603031): symplekin [K06100]
- Rb97D (111602898): ribonucleoprotein RB97D isoform X1 [K14411]
- Rbp6 (111602934): RNA-binding protein Musashi homolog Rbp6 isoform X1 [K14411]
- msi (111602995): chromatin modification-related protein EAF1 isoform X1 [K14411]
- Hrb27C (111605053): heterogeneous nuclear ribonucleoprotein 27C [K14411]
- Rbp4 (111605571): ribonucleoprotein RB97D [K14411]
- pAbp (111595509): polyadenylate-binding protein [K13126]
- eRF1 (111605689): eukaryotic peptide chain release factor subunit 1 isoform X1 [K03265]
- eRF3 (111591956): eukaryotic peptide chain release factor GTP-binding subunit ERF3A isoform X1 [K03267]
- Upf1 (111605317): regulator of nonsense transcripts 1 homolog [K14326; EC 5.6.2.5, 5.6.2.3]
- Upf2 (111597255): regulator of nonsense transcripts 2 [K14327]
- nonC (111598845): serine/threonine-protein kinase Smg1 [K08873; EC 2.7.11.1]
- Smg5 (111600322): protein SMG5 isoform X1 [K11125]
- Smg6 (111598810): telomerase-binding protein EST1A [K11124; EC 3.1.-.-]
- mts (111602517): serine/threonine-protein phosphatase PP2A [K04382; EC 3.1.3.16]
- Pp2A-29B (111598949): serine/threonine-protein phosphatase PP2A 65 kDa regulatory subunit isoform X1 [K03456]
- tws (111603570): protein phosphatase PP2A 55 kDa regulatory subunit isoform X1 [K04354]
- 111595020: serine/threonine-protein phosphatase 2A regulatory subunit B'' subunit gamma-like isoform X1 [K11583]
- 111596694: uncharacterized protein LOC111596694 isoform X1 [K11583]
- wrd (111601299): LOW QUALITY PROTEIN: serine/threonine-protein phosphatase 2A 56 kDa regulatory subunit gamma isoform [K11584]
- wdb (111603477): serine/threonine-protein phosphatase 2A 56 kDa regulatory subunit epsilon isoform [K11584]
- HBS1 (111596943): HBS1-like protein [K14416]
- pelo (111594659): protein pelota [K06965]
- 111598443: PHD finger protein rhinoceros
- 115482964: PHD finger protein rhinoceros-like
